A KEGG organism pathway
Organism: Corynebacterium suedekumii (Prokaryotes > Bacteria > Actinomycetota > Corynebacterium)
Projected from a reference pathway through KEGG orthologs, so not all of it need apply to this organism.
Only part of this genome's gene assignments is listed here.

Reactions:
- Tetrahydrofolate <=> 5,10-Methylenetetrahydrofolate. 5,10-Methylenetetrahydrofolate + Glycine + H2O <=> Tetrahydrofolate + L-Serine (R00945, EC 2.1.2.1). Catalysed by glycine hydroxymethyltransferase: glyA (QP029_08530).
- L-Methionine => S-Adenosyl-L-methionine. Orthophosphate + Diphosphate + S-Adenosyl-L-methionine <=> ATP + L-Methionine + H2O (R00177, EC 2.5.1.6). Catalysed by S-adenosylmethionine synthetase: metK (QP029_11435).
- Tetrahydrofolate <=> 5,10-Methylenetetrahydrofolate. [Protein]-S8-aminomethyldihydrolipoyllysine + Tetrahydrofolate <=> Dihydrolipoylprotein + 5,10-Methylenetetrahydrofolate + Ammonia (R04125, EC 2.1.2.10). Catalysed by glycine cleavage system T protein (aminomethyltransferase): gcvT (QP029_13300).
- 5,10-Methylenetetrahydrofolate <=> Dihydrofolate. dUMP + 5,10-Methylenetetrahydrofolate <=> Dihydrofolate + dTMP (R02101, EC 2.1.1.45). Catalysed by thymidylate synthase: QP029_07620.
- 5,10-Methylenetetrahydrofolate <=> Tetrahydrofolate. 5,10-Methylenetetrahydrofolate + dUMP + NADPH + H+ <=> Tetrahydrofolate + dTMP + NADP+ (R06613, EC 2.1.1.148). Catalysed by thymidylate synthase (FAD): thyX (QP029_12270).
- 5,10-Methenyltetrahydrofolate => Folinic acid. Folinic acid <=> 5,10-Methenyltetrahydrofolate + H2O (R02300, EC 2.1.2.10). Catalysed by glycine cleavage system T protein (aminomethyltransferase): gcvT.
- Folinic acid => 5,10-Methenyltetrahydrofolate. ATP + Folinic acid + H+ <=> ADP + Orthophosphate + 5,10-Methenyltetrahydrofolate (R02301, EC 6.3.3.2). Catalysed by 5-formyltetrahydrofolate cyclo-ligase: QP029_07855.
- 5,10-Methenyltetrahydrofolate => Tetrahydrofolate. 5'-Phosphoribosylglycinamide + 5,10-Methenyltetrahydrofolate + H2O <=> 5'-Phosphoribosyl-N-formylglycinamide + Tetrahydrofolate (R04326, EC 2.1.2.2). Catalysed by phosphoribosylglycinamide formyltransferase 1: purN (QP029_07725).
- 10-Formyltetrahydrofolate => Tetrahydrofolate. 10-Formyltetrahydrofolate + H2O <=> Formate + Tetrahydrofolate (R00944, EC 3.5.1.10). Catalysed by formyltetrahydrofolate deformylase: purU (QP029_01045).
- 10-Formyltetrahydrofolate <=> Tetrahydrofolate. 10-Formyltetrahydrofolate + 5'-Phosphoribosylglycinamide <=> Tetrahydrofolate + 5'-Phosphoribosyl-N-formylglycinamide (R04325, EC 2.1.2.2). Catalysed by phosphoribosylglycinamide formyltransferase 1: purN.
- 10-Formyltetrahydrofolate <=> Tetrahydrofolate. 10-Formyltetrahydrofolate + 1-(5'-Phosphoribosyl)-5-amino-4-imidazolecarboxamide <=> Tetrahydrofolate + 1-(5'-Phosphoribosyl)-5-formamido-4-imidazolecarboxamide (R04560, EC 2.1.2.3). Catalysed by phosphoribosylaminoimidazolecarboxamide formyltransferase / IMP cyclohydrolase: purH (QP029_07730).

Other genes on the map:
- gcvP (QP029_13295): glycine cleavage system P protein (glycine dehydrogenase) [K00281; EC 1.4.4.2]
- lpdA (QP029_05320): dihydrolipoyl dehydrogenase [K00382; EC 1.8.1.4]
- gcvH (QP029_13305): glycine cleavage system H protein [K02437]

Name of this pathway: One carbon pool by folate - Corynebacterium suedekumii
KEGG pathway csue00670
Class: Metabolism > Metabolism of cofactors and vitamins

Modules complete in this genome:
- Glycine cleavage system (M00621)
